Organism: Nyctibius bracteatus. Proteins placed by automatic annotation (unreviewed entries).

Other members. Genes: Fads2 (NYCBRA_R07406, A0A7K8SKY8), Fads1_1 (NYCBRA_R02910, A0A7K8SLS8)

Pathway: polyunsaturated fatty acid biosynthesis (lipid metabolism) in Nyctibius bracteatus.
